EMBL GEMs Orientia tsutsugamushi str Boryong, a genome-scale metabolic model of Orientia tsutsugamushi str Boryong: subsystems with one or two reactions
The model file names no subsystems; reactions are grouped by the subsystem or pathway that their identifiers have in BiGG, VMH, KEGG or MetaCyc, so a group may be only a fragment of its pathway.

- CoA + 3-Oxoadipyl-CoA => Acetyl-CoA + Succinyl-CoA in the cytosol. 3-oxoadipyl-CoA thiolase (EC 2.3.1.174), no gene assigned.
Subsystem: Benzoate degradation

- H+ [extracellular space] + 3-Phospho-D-glycerate [extracellular space] <=> 3-Phospho-D-glycerate [cytosol] + H+ [cytosol]. 3 Phospho D glycerate transport inout via proton symport, no gene assigned.
Subsystem: 3PG transport

- N-Acetyl-D-glucosamine 6-phosphate <=> N-Acetyl-D-glucosamine 1-phosphate in the cytosol. Phosphoacetylglucosamine mutase (EC 5.4.2.3), no gene assigned.
Subsystem: Aminosugars metabolism

- AMP + Inorganic triphosphate <=> ADP + Diphosphate in the cytosol. Adenylate kinase (Inorganic triphosphate) (EC 2.7.4.3), encoded by WP_080571795.1.
Subsystem: Nucleotide Metabolism

- DAMP + DATP <=> 2 DADP in the cytosol. Adenylate kinase (d form), encoded by WP_080571795.1.
- CTP + DCMP <=> CDP + DCDP in the cytosol. Adenylate kinase, no gene assigned.
Subsystem: Nucleotides

- NAD+ + Dihydrolipoamide => H+ + NADH + Lipoamide in the cytosol. Pyruvate dehydrogenase (dihydrolipoamide dehydrogenase) reversible (EC 1.8.1.4), encoded by WP_011944240.1.
- 2-Oxoglutarate + H+ + Lipoamide <=> CO2 + S Succinyldihydrolipoamide in the cytosol. Oxoglutarate dehydrogenase (lipoamide) (EC 1.2.4.2), encoded by WP_011944911.1.
Subsystem: TCA cycle

- 2-Oxoglutarate + D-Alanine <=> D-Glutamate + Pyruvate in the cytosol. D-alanine transaminase (EC 2.6.1.21), no gene assigned.
Subsystem: Stickland Reaction

- ATP [cytosol] + H2O [cytosol] + L-Arginine [extracellular space] => ADP [cytosol] + L-Arginine [cytosol] + H+ [cytosol] + Phosphate [cytosol]. L-arginine transport via ABC system (EC 3.6.3.21), encoded by WP_011944346.1 and WP_011944347.1 and WP_011944489.1.
- ATP [cytosol] + H2O [cytosol] + L-Threonine [extracellular space] => ADP [cytosol] + H+ [cytosol] + Phosphate [cytosol] + L-Threonine [cytosol]. L-threonine transport via ABC system, no gene assigned.
Subsystem: ATP-driven transport

- 2-Oxoglutarate + L-Aspartate <=> L-Glutamate + Oxaloacetate in the cytosol. Aspartate transaminase (EC 2.6.1.1), encoded by WP_011945034.1.
Subsystem: Alanine and Aspartate Metabolism

- CoA + 4 H+ + O-Succinylbenzoyl-CoA <=> Succinyl-CoA + Benzoyl-CoA in the cytosol. Benzoylsuccinyl-CoA thiolase, no gene assigned.
- 4 H+ + Succinyl-CoA + Benzoate <=> Succinate + Benzoyl-CoA in the cytosol. Succinyl:benzoate CoA transferase, no gene assigned.
Subsystem: Aromatic Compound degradation

- H+ [extracellular space] + Chorismate [extracellular space] <=> Chorismate [cytosol] + H+ [cytosol]. Chorismate transport inout via proton symport, no gene assigned.
Subsystem: Secondary transporters

- 2 S-Adenosyl-L-methionine + Coproporphyrinogen III + 2 NADPH + 2 Ferredoxin (oxidized form 4:2) => 2 CO2 + 2 5'-Deoxyadenosine + 2 H+ + 2 L-Methionine + 2 NADP+ + Protoporphyrinogen IX + 2 Ferredoxin (reduced form 4:2) in the cytosol. Oxygen Independent coproporphyrinogen-III oxidase, encoded by WP_041621335.1.
- FADH2 + H+ + 5,10-Methylenetetrahydrofolate => 5-Methyltetrahydrofolate + FAD in the cytosol. 5,10-methylenetetrahydrofolate reductase (FADH2) (EC 1.7.99.5), no gene assigned.
Subsystem: Vitamins and Cofactor Biosynthesis

- ATP + L-Glutamine + H2O + UTP => ADP + CTP + L-Glutamate + 2 H+ + Phosphate in the cytosol. CTP synthase (glutamine) (EC 6.3.4.2), no gene assigned.
- DATP + GMP <=> DADP + GDP in the cytosol. Guanylate kinase  GMPdATP (EC 2.7.4.8), encoded by WP_011944655.1.
Subsystem: Purine and Pyrimidine Biosynthesis

- ATP + Deoxyadenosine => ADP + DAMP + H+ in the cytosol. Deoxyadenosine kinase (EC 2.7.1.76), no gene assigned.
- ATP + IDP => ADP + ITP in the cytosol. Nucleoside diphosphate kinase  ATPIDP (EC 2.7.4.6), no gene assigned.
Subsystem: Purine metabolism

- ATP + Dihydroxyacetone => ADP + Dihydroxyacetone phosphate + H+ in the cytosol. Dihydroxyacetone kinase (EC 2.7.1.29), no gene assigned.
Subsystem: Glycerolipid metabolism

- CoA + 2 H2O + 1,2-Dihydroxy-1,2-dihydrophenylacetyl-CoA => (3S)-3-Hydroxyadipyl-CoA + Acetyl-CoA + H+ + H2 in the cytosol. 1,2-Dihydroxy-1,2-dihydrophenylacetyl-CoA Hydratase/Isomerase/Ketothiolase complex, no gene assigned.
Subsystem: Phenylacetyl-CoA pathway

- FADH2 + Menaquinone 8 => FAD + Menaquinol 8 in the cytosol. Menaquinone:FAD oxidoreductase, no gene assigned.
Subsystem: Energy Metabolism

- 3 H+ + Malonyl-[acyl-carrier protein] + 2 NADPH + Octadecanoyl-ACP (n-C18:0ACP) => Acyl carrier protein + CO2 + H2O + 2 NADP+ + Eicosanoyl-ACP (n-C20:0) in the cytosol. Fatty acid biosynthesis (n-C20:0), no gene assigned.
Subsystem: Fatty acid synthesis

- CO2 + H+ + Ferredoxin (reduced form 4:2) => Formate + Ferredoxin (oxidized form 4:2) in the cytosol. Formate Dehydrogenase(Ferredoxin dependent), no gene assigned.
Subsystem: Wood Ljungadhl Pathway

- 2 Flavodoxin semi oxidized + NADPH => 2 Flavodoxin reduced + H+ + NADP+ in the cytosol. Flavodoxin reductase (NADPH), no gene assigned.
Subsystem: Iron uptake and metabolism

- ATP + L-Glutamate + Ammonium => ADP + L-Glutamine + H+ + Phosphate in the cytosol. Glutamine synthetase (EC 6.3.1.2), encoded by WP_041621312.1.
- L-Glutamate + H2O + NAD+ => 2-Oxoglutarate + H+ + NADH + Ammonium in the cytosol. Glutamate dehydrogenase  NAD (EC 1.4.1.4), encoded by WP_011945170.1.
Subsystem: Glutamate metabolism

- CO2 + H2O <=> H+ + Bicarbonate in the cytosol. HCO3 equilibration reaction (EC 4.2.1.1), spontaneous (no gene).
Subsystem: Butanoate metabolism

- Isocitrate + NAD+ <=> 2-Oxoglutarate + CO2 + NADH in the cytosol. Isocitrate dehydrogenase (NAD) (EC 1.1.1.41), encoded by WP_011944673.1.
Subsystem: Citrate cycle (TCA cycle)

- H+ [extracellular space] + Isocitrate [extracellular space] <=> H+ [cytosol] + Isocitrate [cytosol]. Isocitrate transport inout via proton symport, no gene assigned.
Subsystem: ICIT transport

- ATP + 2-Inosose => ADP + Dihydroxyacetone phosphate + 2 H+ + Malonate semialdehyde in the cytosol. Inositol catabolic reactions  lumped, no gene assigned.
- 2-Methylcitrate <=> Methylisocitrate in the cytosol. Methyl cis aconitase, no gene assigned.
Subsystem: Carbohydrates and related molecules

- Potassium [cytosol] + H+ [extracellular space] => H+ [cytosol] + Potassium [extracellular space]. Potassium transport out via proton antiport, encoded by WP_011944895.1 or WP_011944897.1.
Subsystem: Channel-type facilitator

- D-Lactate + NAD+ <=> H+ + NADH + Pyruvate in the cytosol. D-lactate dehydrogenase (EC 1.1.1.28), no gene assigned.
- CoA + Pyruvate => Acetyl-CoA + Formate in the cytosol. Pyruvate formate lyase (EC 2.3.1.54), no gene assigned.
Subsystem: Pyruvate metabolism

- CoA + Malonate semialdehyde + NAD+ => Acetyl-CoA + CO2 + NADH in the cytosol. Methylmalonate-semialdehyde dehydrogenase (malonic semialdehyde) (EC 1.2.1.27), no gene assigned.
Subsystem: Inositol Metabolism

- ATP + H2O => ADP + H+ + Phosphate in the cytosol. Nucleoside-triphosphatase (ATP) (EC 3.6.4.9), encoded by WP_011944616.1 or WP_011945184.1.
- ATP + H2O => ADP + H+ + Phosphate in the cytosol. ATP maintenance requirement (EC 3.6.1.15, 3.6.1.3, 3.6.1.5), spontaneous (no gene).
Subsystem: Biomass and maintenance functions

- Nitrate + Reduced thioredoxin => H2O + Nitrite + Oxidized thioredoxin in the cytosol. NTRARz, encoded by WP_011944788.1.
Subsystem: Nitrite metabolism

- 3 Menaquinol 8 [cytosol] + 2 H+ [periplasm] + Nitrite [periplasm] => 3 Menaquinone 8 [cytosol] + 2 H2O [periplasm] + Ammonium [periplasm]. Nitrite Reductase (Menaquinole-8, periplasm), no gene assigned.
Subsystem: Nitrogen metabolism

- H2 + O2 + Phenylacetyl-CoA => 1,2-Dihydroxy-1,2-dihydrophenylacetyl-CoA in the cytosol. Phenylacetyl-CoA oxygenase/reductase, no gene assigned.
Subsystem: Phenylalanine metabolism

- Glyceraldehyde 3-phosphate + L-Glutamine + Alpha-D-Ribose 5-phosphate => L-Glutamate + H+ + 3 H2O + Phosphate + Pyridoxal 5'-phosphate in the cytosol. Pyridoxal-5-phosphate synthase, no gene assigned.
Subsystem: Amino Acid Metabolism

- ATP + Bicarbonate + Propanoyl-CoA => ADP + H+ + (S)-Methylmalonyl-CoA + Phosphate in the cytosol. Propionyl-CoA carboxylase (EC 6.4.1.3), encoded by WP_080571902.1.
Subsystem: Propanoate metabolism

- ATP + Phosphate + Pyruvate => AMP + H+ + Phosphoenolpyruvate + Diphosphate in the cytosol. Pyruvate,phosphate dikinase. (EC 2.7.9.1), encoded by WP_011944641.1.
- CO2 + H2O + D-Ribulose 1,5-bisphosphate => 2 3-Phospho-D-glycerate + 2 H+ in the cytosol. Ribulose-bisphosphate carboxylase (EC 4.1.1.39), no gene assigned.
Subsystem: Central Metabolism

- ATP + D-Ribulose 5-phosphate => ADP + H+ + D-Ribulose 1,5-bisphosphate in the cytosol. Phosphoribulokinase (EC 2.7.1.19), no gene assigned.
Subsystem: Calvin cycle/Pentose phosphate pathway

- H+ [extracellular space] + Ribitol [extracellular space] => H+ [cytosol] + Ribitol [cytosol]. Ribitol transport in via proton symporter, no gene assigned.
- NAD+ + Ribitol <=> H+ + NADH + D-Ribulose in the cytosol. Ribitol dehydrogenase (EC 1.1.1.56), no gene assigned.
Subsystem: Pentose and glucuronate interconversions

- Alpha-D-Ribose 5-phosphate <=> D-Ribulose 5-phosphate in the cytosol. Ribose-5-phosphate isomerase (EC 5.3.1.6), encoded by WP_041621165.1.
Subsystem: Pentose phosphate pathway

- 3 Menaquinol 8 [cytosol] + 2 H+ [periplasm] + Sulfite [periplasm] => 3 Menaquinone 8 [cytosol] + 3 H2O [periplasm] + Hydrogen sulfide [periplasm]. Sulfite reductase (menaquinol) periplasmic, no gene assigned.
- 8 H+ + Sulfite + 3 Ferredoxin (reduced form 4:2) => 3 H2O + Hydrogen sulfide + 3 Ferredoxin (oxidized form 4:2) in the cytosol. Sulfite reductase (ferredoxin dependent), no gene assigned.
Subsystem: Sulfur metabolism

- Hydrogen peroxide + Reduced thioredoxin => 2 H2O + Oxidized thioredoxin in the cytosol. Hydrogen peroxide reductase (thioredoxin) (EC 1.11.1.16), encoded by WP_011944476.1 and WP_011944533.1.
Subsystem: Cofactor and Prosthetic Group Metabolism

- L-Allo-threonine => Acetaldehyde + Glycine in the cytosol. L-allo-Threonine Aldolase (EC 4.1.2.5), encoded by WP_011944361.1.
- L-Threonine => Acetaldehyde + Glycine in the cytosol. Threonine aldolase (EC 4.1.2.5), encoded by WP_011944361.1.
Subsystem: Glycine, serine, alanine, and threonine metabolism